MapMan bin: Protein biosynthesis > translation initiation > Pre-Initiation Complex (PIC) module > eIF1 PIC assembly factor activity
Species: Zostera marina
Database: MapMan bin assignment (PLAZA 5.0)
Identifier: 17.4.1.1
Parent bin: Protein biosynthesis > translation initiation > Pre-Initiation Complex (PIC) module
Child terms with annotated genes: Protein biosynthesis > translation initiation > Pre-Initiation Complex (PIC) module > eIF1 PIC assembly factor activity > assembly factor (eIF1) (1); Protein biosynthesis > translation initiation > Pre-Initiation Complex (PIC) module > eIF1 PIC assembly factor activity > assembly factor (eIF1A) (2)

Protein biosynthesis > translation initiation > Pre-Initiation Complex (PIC) module > eIF1 PIC assembly factor activity > assembly factor (eIF1) (1):
Zosma05g20880

Protein biosynthesis > translation initiation > Pre-Initiation Complex (PIC) module > eIF1 PIC assembly factor activity > assembly factor (eIF1A) (2):
Zosma06g08780 Zosma06g08800
